Pathway: Fatty acid degradation - Candidatus Thioglobus sp. NP1
KEGG pathway thin00071
Organism: Candidatus Thioglobus sp. NP1 (Prokaryotes > Bacteria > other Gammaproteobacteria > Thioglobus)
Projected from a reference pathway through KEGG orthologs, so not all of it need apply to this organism.
Class: Metabolism > Lipid metabolism

beta-Oxidation (module M00087, partly present)
1. Palmitoyl-CoA => trans-Hexadec-2-enoyl-CoA. Palmitoyl-CoA + FAD <=> trans-Hexadec-2-enoyl-CoA + FADH2 (R01279, EC 1.3.8.7, 1.3.99.-). Catalysed by acyl-CoA dehydrogenase: CRN91_08565; acyl-CoA dehydrogenase: CRN91_00020.
2. trans-Hexadec-2-enoyl-CoA <=> (S)-3-Hydroxyhexadecanoyl-CoA. Reaction R04738. No gene is listed for this step.
3. (S)-3-Hydroxyhexadecanoyl-CoA <=> 3-Oxopalmitoyl-CoA. (S)-3-Hydroxyhexadecanoyl-CoA + NAD+ <=> 3-Oxopalmitoyl-CoA + NADH + H+ (R04737, EC 1.1.1.35). Catalysed by 3-hydroxyacyl-CoA dehydrogenase: CRN91_01265, CRN91_00015.
4. 3-Oxopalmitoyl-CoA <=> Tetradecanoyl-CoA + Acetyl-CoA. Tetradecanoyl-CoA + Acetyl-CoA <=> CoA + 3-Oxopalmitoyl-CoA (R03991, EC 2.3.1.16). Catalysed by acetyl-CoA acyltransferase: CRN91_00010.
5. Tetradecanoyl-CoA => trans-Tetradec-2-enoyl-CoA. Tetradecanoyl-CoA + FAD <=> trans-Tetradec-2-enoyl-CoA + FADH2 (R03990, EC 1.3.8.7, 1.3.99.-). Catalysed by acyl-CoA dehydrogenase: CRN91_08565; acyl-CoA dehydrogenase: CRN91_00020.
6. trans-Tetradec-2-enoyl-CoA <=> (S)-3-Hydroxytetradecanoyl-CoA. Reaction R04740. No gene is listed for this step.
7. (S)-3-Hydroxytetradecanoyl-CoA <=> 3-Oxotetradecanoyl-CoA. (S)-3-Hydroxytetradecanoyl-CoA + NAD+ <=> 3-Oxotetradecanoyl-CoA + NADH (R04739, EC 1.1.1.35). Catalysed by 3-hydroxyacyl-CoA dehydrogenase: CRN91_01265, CRN91_00015.
8. 3-Oxotetradecanoyl-CoA <=> Lauroyl-CoA + Acetyl-CoA. Lauroyl-CoA + Acetyl-CoA <=> CoA + 3-Oxotetradecanoyl-CoA (R03858, EC 2.3.1.16). Catalysed by acetyl-CoA acyltransferase: CRN91_00010.
9. Lauroyl-CoA => 2-trans-Dodecenoyl-CoA. Lauroyl-CoA + FAD <=> 2-trans-Dodecenoyl-CoA + FADH2 (R03857, EC 1.3.8.7, 1.3.99.-). Catalysed by acyl-CoA dehydrogenase: CRN91_08565; acyl-CoA dehydrogenase: CRN91_00020.
10. 2-trans-Dodecenoyl-CoA <=> (S)-3-Hydroxydodecanoyl-CoA. Reaction R04170. No gene is listed for this step.
11. (S)-3-Hydroxydodecanoyl-CoA <=> 3-Oxododecanoyl-CoA. (S)-3-Hydroxydodecanoyl-CoA + NAD+ <=> 3-Oxododecanoyl-CoA + NADH + H+ (R04741, EC 1.1.1.35). Catalysed by 3-hydroxyacyl-CoA dehydrogenase: CRN91_01265, CRN91_00015.
12. 3-Oxododecanoyl-CoA <=> Decanoyl-CoA + Acetyl-CoA. Decanoyl-CoA + Acetyl-CoA <=> CoA + 3-Oxododecanoyl-CoA (R04742, EC 2.3.1.16). Catalysed by acetyl-CoA acyltransferase: CRN91_00010.
13. Decanoyl-CoA => trans-Dec-2-enoyl-CoA. Decanoyl-CoA + FAD <=> trans-Dec-2-enoyl-CoA + FADH2 (R04754, EC 1.3.8.7, 1.3.99.-). Catalysed by acyl-CoA dehydrogenase: CRN91_08565; acyl-CoA dehydrogenase: CRN91_00020.
14. trans-Dec-2-enoyl-CoA <=> (S)-Hydroxydecanoyl-CoA. Reaction R04744. No gene is listed for this step.
15. (S)-Hydroxydecanoyl-CoA <=> 3-Oxodecanoyl-CoA. (S)-Hydroxydecanoyl-CoA + NAD+ <=> 3-Oxodecanoyl-CoA + NADH + H+ (R04743, EC 1.1.1.35). Catalysed by 3-hydroxyacyl-CoA dehydrogenase: CRN91_01265, CRN91_00015.
16. 3-Oxodecanoyl-CoA <=> Octanoyl-CoA + Acetyl-CoA. Octanoyl-CoA + Acetyl-CoA <=> CoA + 3-Oxodecanoyl-CoA (R03778, EC 2.3.1.16). Catalysed by acetyl-CoA acyltransferase: CRN91_00010.
17. Octanoyl-CoA => trans-Oct-2-enoyl-CoA. Octanoyl-CoA + FAD <=> trans-Oct-2-enoyl-CoA + FADH2 (R03777, EC 1.3.8.7, 1.3.99.-). Catalysed by acyl-CoA dehydrogenase: CRN91_08565; acyl-CoA dehydrogenase: CRN91_00020.
18. trans-Oct-2-enoyl-CoA <=> (S)-3-Hydroxyoctanoyl-CoA. Reaction R04746. No gene is listed for this step.
19. (S)-3-Hydroxyoctanoyl-CoA <=> 3-Oxooctanoyl-CoA. (S)-3-Hydroxyoctanoyl-CoA + NAD+ <=> 3-Oxooctanoyl-CoA + NADH + H+ (R04745, EC 1.1.1.35). Catalysed by 3-hydroxyacyl-CoA dehydrogenase: CRN91_01265, CRN91_00015.
20. 3-Oxooctanoyl-CoA <=> Hexanoyl-CoA + Acetyl-CoA. Hexanoyl-CoA + Acetyl-CoA <=> CoA + 3-Oxooctanoyl-CoA (R04747, EC 2.3.1.16). Catalysed by acetyl-CoA acyltransferase: CRN91_00010.
21. Hexanoyl-CoA => trans-Hex-2-enoyl-CoA. Hexanoyl-CoA + FAD <=> trans-Hex-2-enoyl-CoA + FADH2 (R04751, EC 1.3.8.7, 1.3.99.-). Catalysed by acyl-CoA dehydrogenase: CRN91_08565; acyl-CoA dehydrogenase: CRN91_00020.
22. trans-Hex-2-enoyl-CoA <=> (S)-Hydroxyhexanoyl-CoA. Reaction R04749. No gene is listed for this step.
23. (S)-Hydroxyhexanoyl-CoA <=> 3-Oxohexanoyl-CoA. (S)-Hydroxyhexanoyl-CoA + NAD+ <=> 3-Oxohexanoyl-CoA + NADH + H+ (R04748, EC 1.1.1.35). Catalysed by 3-hydroxyacyl-CoA dehydrogenase: CRN91_01265, CRN91_00015.
24. 3-Oxohexanoyl-CoA <=> Butanoyl-CoA + Acetyl-CoA. Acetyl-CoA + Butanoyl-CoA <=> CoA + 3-Oxohexanoyl-CoA (R01177, EC 2.3.1.16, 2.3.1.9). Catalysed by acetyl-CoA C-acetyltransferase: CRN91_07035; acetyl-CoA acyltransferase: CRN91_00010.
25. Butanoyl-CoA => Crotonoyl-CoA. Butanoyl-CoA + FAD <=> FADH2 + Crotonoyl-CoA (R01175, EC 1.3.8.7, 1.3.99.-). Catalysed by acyl-CoA dehydrogenase: CRN91_08565; acyl-CoA dehydrogenase: CRN91_00020.
26. Crotonoyl-CoA <=> (S)-3-Hydroxybutanoyl-CoA. Reaction R03026. No gene is listed for this step.
27. (S)-3-Hydroxybutanoyl-CoA <=> Acetoacetyl-CoA. (S)-3-Hydroxybutanoyl-CoA + NAD+ <=> Acetoacetyl-CoA + NADH + H+ (R01975, EC 1.1.1.35). Catalysed by 3-hydroxyacyl-CoA dehydrogenase: CRN91_01265, CRN91_00015.
28. Acetoacetyl-CoA <=> Acetyl-CoA. 2 Acetyl-CoA <=> CoA + Acetoacetyl-CoA (R00238, EC 2.3.1.16, 2.3.1.9). Catalysed by acetyl-CoA C-acetyltransferase: CRN91_07035; acetyl-CoA acyltransferase: CRN91_00010.

Further reactions
- Hexadecanoic acid <=> Palmitoyl-CoA. ATP + Hexadecanoic acid + CoA <=> AMP + Palmitoyl-CoA + Diphosphate (R01280, EC 6.2.1.3). Catalysed by long-chain-fatty-acid---CoA ligase: CRN91_08620.
- Acyl-carrier protein + Long-chain fatty acid <=> Long-chain acyl-[acyl-carrier protein]. ATP + Long-chain fatty acid + Acyl-carrier protein <=> AMP + Diphosphate + Long-chain acyl-[acyl-carrier protein] (R01406, EC 6.2.1.20). Catalysed by acyl-[acyl-carrier-protein]-phospholipid O-acyltransferase / long-chain-fatty-acid--[acyl-carrier-protein] ligase: CRN91_04015.
- Aldehyde <=> Fatty acid. Aldehyde + NAD+ + H2O <=> Fatty acid + NADH + H+ (R00631, EC 1.2.1.3). Catalysed by aldehyde dehydrogenase (NAD+): CRN91_06850, CRN91_05100.

Modules complete in this genome
- beta-Oxidation, acyl-CoA synthesis (M00086)
